# Fructose and mannose metabolism - Hymenobacter cellulosilyticus
KEGG pathway hcu00051
Organism: Hymenobacter cellulosilyticus (Prokaryotes > Bacteria > Bacteroidota > Hymenobacter)
Genes are placed on KEGG's reference pathway by orthology. The organism may not use every step.
Class: Metabolism > Carbohydrate metabolism

[GDP-Man biosynthesis, Fru-6P => GDP-Man (module M01000, complete in this genome)]
Step 1: D-Fructose 6-phosphate <=> D-Mannose 6-phosphate. D-Mannose 6-phosphate <=> D-Fructose 6-phosphate (R00772, EC 5.3.1.8). Catalysed by mannose-6-phosphate isomerase: MUN79_00715.
Step 2: D-Mannose 6-phosphate <=> D-Mannose 1-phosphate (R01818, EC 5.4.2.8). Catalysed by phosphomannomutase: glmM (MUN79_07715).
Step 3: D-Mannose 1-phosphate => GDP-mannose. GTP + D-Mannose 1-phosphate <=> Diphosphate + GDP-mannose (R00885, EC 2.7.7.13). Catalysed by mannose-1-phosphate guanylyltransferase: MUN79_27890.

[Further reactions]
* GDP-4-dehydro-6-deoxy-D-mannose => GDP-L-fucose. GDP-L-fucose + NADP+ <=> GDP-4-dehydro-6-deoxy-D-mannose + NADPH + H+ (R05692, EC 1.1.1.271). Catalysed by GDP-L-fucose synthase: MUN79_14660.
* D-Fructose => D-Fructose 6-phosphate. ATP + D-Fructose <=> ADP + D-Fructose 6-phosphate (R00760, EC 2.7.1.4). Catalysed by fructokinase: MUN79_22890.
* D-Fructose 1,6-bisphosphate => D-Fructose 6-phosphate. D-Fructose 1,6-bisphosphate + H2O <=> D-Fructose 6-phosphate + Orthophosphate (R00762, EC 3.1.3.11). Catalysed by fructose-1,6-bisphosphatase I: fbp (MUN79_18060).
* D-Fructose 1,6-bisphosphate <=> D-Glyceraldehyde 3-phosphate. D-Fructose 1,6-bisphosphate <=> Glycerone phosphate + D-Glyceraldehyde 3-phosphate (R01068, EC 4.1.2.13). Catalysed by fructose-bisphosphate aldolase, class II: fbaA (MUN79_27480).
* D-Glyceraldehyde 3-phosphate <=> Glycerone phosphate (R01015, EC 5.3.1.1). Catalysed by triosephosphate isomerase (TIM): tpiA (MUN79_08010).
* D-Fructose 1-phosphate <=> Glycerone phosphate + D-Glyceraldehyde (R02568, EC 4.1.2.13). Catalysed by fructose-bisphosphate aldolase, class II: fbaA.
* alpha-D-Glucose <=> D-Fructose (R00878, EC 5.3.1.5). Catalysed by xylose isomerase: xylA (MUN79_09810).
* D-Allose 6-phosphate <=> D-Allulose 6-phosphate (R09030, EC 5.3.1.6). Catalysed by ribose 5-phosphate isomerase B: rpiB (MUN79_05020).

[Modules complete in this genome]
* GDP-Man biosynthesis, Fru-6P => GDP-Man (M01000)
